Organism: Canis lupus dingo. Proteins placed by automatic annotation (unreviewed entries).

Other members. Genes: PHKA2 (A0A8C0JRS3), PHKA1 (A0A8C0LF66), PHKB (A0A8C0LMJ8), ENSCAFG00020025463.1 (A0A8C0LP83)

Pathway: glycogen metabolism (glycan biosynthesis) in Canis lupus dingo.
